# Starch and sucrose metabolism - Corynebacterium wankanglinii
KEGG pathway cwk00500
Organism: Corynebacterium wankanglinii (Prokaryotes > Bacteria > Actinomycetota > Corynebacterium)
Genes are placed on KEGG's reference pathway by orthology. The organism may not use every step.
Class: Metabolism > Carbohydrate metabolism

Reactions:
* D-Glucose 1-phosphate => ADP-glucose. ATP + D-Glucose 1-phosphate <=> Diphosphate + ADP-glucose (R00948, EC 2.7.7.27). Catalysed by glucose-1-phosphate adenylyltransferase: glgC (IA203_05075).
* Starch => Maltodextrin. Starch + n H2O <=> (n+1) Maltodextrin (R11261, EC 3.2.1.68). Catalysed by isoamylase: glgX (IA203_08045).
* Starch => D-Glucose 1-phosphate. Starch + Orthophosphate <=> Amylose + D-Glucose 1-phosphate (R02111, EC 2.4.1.1). Catalysed by glycogen phosphorylase: IA203_07960; 4-alpha-glucanotransferase: malQ (IA203_09070).
* D-Glucose => D-Glucose 6-phosphate. ATP + D-Glucose <=> ADP + D-Glucose 6-phosphate (R00299, EC 2.7.1.2). Catalysed by glucokinase: IA203_08310.
* D-Glucose 6-phosphate <=> D-Fructose 6-phosphate (R00771, EC 5.3.1.9). Catalysed by glucose-6-phosphate isomerase: pgi (IA203_03875).
* D-Glucose 1-phosphate + ADP-glucose => alpha-Maltose 1-phosphate. ADP-glucose + D-Glucose 1-phosphate <=> ADP + alpha-Maltose 1-phosphate (R11530, EC 2.4.1.342). Catalysed by alpha-maltose-1-phosphate synthase: glgA (IA203_05070).
* alpha-Maltose 1-phosphate => Amylose. alpha-Maltose 1-phosphate + Amylose(n) <=> Orthophosphate + Amylose(n+2) (R09994, EC 2.4.99.16). Catalysed by starch synthase (maltosyl-transferring): IA203_05490.
* Maltose => D-Glucose + Amylose. Amylose + n D-Glucose <=> n Maltose (R05196, EC 2.4.1.25). Catalysed by 4-alpha-glucanotransferase: malQ.
* Sucrose => D-Glucose + D-Fructose. Sucrose + H2O <=> D-Fructose + D-Glucose (R00801, EC 3.2.1.26). Catalysed by beta-fructofuranosidase: IA203_05065.
* D-Fructose => D-Fructose 6-phosphate. ATP + D-Fructose <=> ADP + D-Fructose 6-phosphate (R00760, EC 2.7.1.4). Catalysed by fructokinase: IA203_02395.
* Sucrose 6-phosphate => D-Fructose + D-Glucose 6-phosphate. Sucrose 6-phosphate + H2O <=> D-Fructose + D-Glucose 6-phosphate (R03921, EC 3.2.1.26). Catalysed by beta-fructofuranosidase: IA203_05065.
